Lipoprotein biosynthesis (N-acyl transfer) in Vreelandella sulfidaeris

Class: Protein modification. Proteins placed by automatic annotation (unreviewed entries).

Member: apolipoprotein N-acyltransferase (EC 2.3.1.269). Genes: lnt (DQ400_19390, A0A365TI81), lnt (DQ400_11715, A0A365TNQ9)
  N-terminal S-1,2-diacyl-sn-glyceryl-L-cysteinyl-[lipoprotein] + a glycerophospholipid = N-acyl-S-1,2-diacyl-sn-glyceryl-L-cysteinyl-[lipoprotein] + a 2-acyl-sn-glycero-3-phospholipid + H(+) [RHEA:48228]
